Organism: Canis lupus familiaris

Receptors in cell-cell communication lists:
1. NOTCH1: listed by ConnectomeDB2025; inferred from the human pair; PMID 15082708
2. PTPRG: listed by ConnectomeDB2025; inferred from the human pair; PMID 20133774

Ligand: CNTN6